Protein biosynthesis > translation initiation > Pre-Initiation Complex (PIC) module > eIF3 mRNA-to-PIC binding complex > component eIF3l
Calamus simplicifolius, MapMan bin assignment (PLAZA 5.0)

Identifier: 17.4.1.3.12
Parent bin: Protein biosynthesis > translation initiation > Pre-Initiation Complex (PIC) module > eIF3 mRNA-to-PIC binding complex

Genes assigned to this bin (1):
- CALSI_Maker00046276
